One subsystem of EMBL GEMs Streptomyces lydicus 103, a genome-scale metabolic model of Streptomyces lydicus 103: 4 reactions and 5 genes.
The model file names no subsystems; reactions are grouped by the subsystem or pathway that their identifiers have in BiGG, VMH, KEGG or MetaCyc, so a group may be only a fragment of its pathway.

reaction | equation | compartment | EC | gene rule | PMID
Glycine C acetyltransferase  irreversible | L-2-Amino-3-oxobutanoate + CoA -> Acetyl-CoA + Glycine | cytosol | 2.3.1.37 | WP_069569273.1 | -
HSDx | L-Homoserine + NAD+ <-> L-Aspartate 4-semialdehyde + H+ + NADH | cytosol | 1.1.1.3 | WP_069571970.1 | -
L-allo-Threonine Aldolase | L-Allo-threonine -> Acetaldehyde + Glycine | cytosol | 4.1.2.5 | WP_069574345.1 or WP_099055408.1 | -
Threonine aldolase | L-Threonine -> Acetaldehyde + Glycine | cytosol | 4.1.2.5 | WP_069572356.1 or WP_069574345.1 or WP_099055408.1 | -

Genes: WP_069569273.1, WP_069571970.1, WP_069574345.1, WP_099055408.1, WP_069572356.1

Subsystem: Glycine, serine, alanine, and threonine metabolism